Tetrahydrofolate interconversion in Haliangium ochraceum DSM 14365

Class: One-carbon metabolism. Proteins placed by automatic annotation (unreviewed entries).

Member: glycine hydroxymethyltransferase (EC 2.1.2.1). Genes: glyA (Hoch_3769, D0LYB9)
  (6R)-5,10-methylene-5,6,7,8-tetrahydrofolate + glycine + H2O = (6S)-5,6,7,8-tetrahydrofolate + L-serine [RHEA:15481]
Member: methylenetetrahydrofolate dehydrogenase (NADP(+)) (EC 1.5.1.5); methenyltetrahydrofolate cyclohydrolase (EC 3.5.4.9). Genes: folD (Hoch_3221, D0LTM9)
  (6R)-5,10-methylene-5,6,7,8-tetrahydrofolate + NADP(+) = (6R)-5,10-methenyltetrahydrofolate + NADPH [RHEA:22812]
  (6R)-5,10-methenyltetrahydrofolate + H2O = (6R)-10-formyltetrahydrofolate + H(+) [RHEA:23700]
Other members. Genes: Hoch_4784 (D0LSQ2)
